Organism: Musa acuminata
Source: PlantRegMap (part 6 of 10)
Method: promoter scan with the factor's binding motif, no further support

Genes with the motif in their promoter, continued:
GSMUA_Achr5G23030_001, GSMUA_Achr5G23050_001, GSMUA_Achr5G23090_001, GSMUA_Achr5G23100_001, GSMUA_Achr5G23110_001, GSMUA_Achr5G23130_001, GSMUA_Achr5G23140_001, GSMUA_Achr5G23240_001, GSMUA_Achr5G23270_001, GSMUA_Achr5G23290_001, GSMUA_Achr5G23310_001, GSMUA_Achr5G23330_001, GSMUA_Achr5G23340_001, GSMUA_Achr5G23350_001, GSMUA_Achr5G23370_001, GSMUA_Achr5G23400_001, GSMUA_Achr5G23440_001, GSMUA_Achr5G23470_001, GSMUA_Achr5G23480_001, GSMUA_Achr5G23510_001, GSMUA_Achr5G23530_001, GSMUA_Achr5G23560_001, GSMUA_Achr5G23570_001, GSMUA_Achr5G23580_001, GSMUA_Achr5G23590_001,
GSMUA_Achr5G23600_001, GSMUA_Achr5G23610_001, GSMUA_Achr5G23640_001, GSMUA_Achr5G23660_001, GSMUA_Achr5G23690_001, GSMUA_Achr5G23710_001, GSMUA_Achr5G23720_001, GSMUA_Achr5G23750_001, GSMUA_Achr5G23760_001, GSMUA_Achr5G23790_001, GSMUA_Achr5G23840_001, GSMUA_Achr5G23850_001, GSMUA_Achr5G23870_001, GSMUA_Achr5G23930_001, GSMUA_Achr5G23960_001, GSMUA_Achr5G24030_001, GSMUA_Achr5G24070_001, GSMUA_Achr5G24100_001, GSMUA_Achr5G24170_001, GSMUA_Achr5G24180_001, GSMUA_Achr5G24190_001, GSMUA_Achr5G24220_001, GSMUA_Achr5G24230_001, GSMUA_Achr5G24262_001, GSMUA_Achr5G24300_001,
GSMUA_Achr5G24390_001, GSMUA_Achr5G24470_001, GSMUA_Achr5G24480_001, GSMUA_Achr5G24570_001, GSMUA_Achr5G24670_001, GSMUA_Achr5G24720_001, GSMUA_Achr5G24730_001, GSMUA_Achr5G24740_001, GSMUA_Achr5G24760_001, GSMUA_Achr5G24880_001, GSMUA_Achr5G24890_001, GSMUA_Achr5G24900_001, GSMUA_Achr5G24970_001, GSMUA_Achr5G25010_001, GSMUA_Achr5G25110_001, GSMUA_Achr5G25160_001, GSMUA_Achr5G25250_001, GSMUA_Achr5G25320_001, GSMUA_Achr5G25360_001, GSMUA_Achr5G25380_001, GSMUA_Achr5G25390_001, GSMUA_Achr5G25470_001, GSMUA_Achr5G25500_001, GSMUA_Achr5G25510_001, GSMUA_Achr5G25530_001,
GSMUA_Achr5G25540_001, GSMUA_Achr5G25600_001, GSMUA_Achr5G25610_001, GSMUA_Achr5G25620_001, GSMUA_Achr5G25640_001, GSMUA_Achr5G25670_001, GSMUA_Achr5G25700_001, GSMUA_Achr5G25710_001, GSMUA_Achr5G25720_001, GSMUA_Achr5G25760_001, GSMUA_Achr5G25770_001, GSMUA_Achr5G25810_001, GSMUA_Achr5G25890_001, GSMUA_Achr5G25892_001, GSMUA_Achr5G25910_001, GSMUA_Achr5G25920_001, GSMUA_Achr5G25950_001, GSMUA_Achr5G25980_001, GSMUA_Achr5G26000_001, GSMUA_Achr5G26010_001, GSMUA_Achr5G26020_001, GSMUA_Achr5G26030_001, GSMUA_Achr5G26040_001, GSMUA_Achr5G26070_001, GSMUA_Achr5G26090_001,
GSMUA_Achr5G26100_001, GSMUA_Achr5G26120_001, GSMUA_Achr5G26170_001, GSMUA_Achr5G26180_001, GSMUA_Achr5G26200_001, GSMUA_Achr5G26210_001, GSMUA_Achr5G26280_001, GSMUA_Achr5G26300_001, GSMUA_Achr5G26310_001, GSMUA_Achr5G26330_001, GSMUA_Achr5G26340_001, GSMUA_Achr5G26360_001, GSMUA_Achr5G26370_001, GSMUA_Achr5G26380_001, GSMUA_Achr5G26390_001, GSMUA_Achr5G26410_001, GSMUA_Achr5G26440_001, GSMUA_Achr5G26450_001, GSMUA_Achr5G26460_001, GSMUA_Achr5G26500_001, GSMUA_Achr5G26530_001, GSMUA_Achr5G26542_001, GSMUA_Achr5G26560_001, GSMUA_Achr5G26620_001, GSMUA_Achr5G26630_001,
GSMUA_Achr5G26632_001, GSMUA_Achr5G26640_001, GSMUA_Achr5G26720_001, GSMUA_Achr5G26740_001, GSMUA_Achr5G26770_001, GSMUA_Achr5G26780_001, GSMUA_Achr5G26800_001, GSMUA_Achr5G26840_001, GSMUA_Achr5G26870_001, GSMUA_Achr5G26880_001, GSMUA_Achr5G26950_001, GSMUA_Achr5G26970_001, GSMUA_Achr5G27030_001, GSMUA_Achr5G27050_001, GSMUA_Achr5G27110_001, GSMUA_Achr5G27170_001, GSMUA_Achr5G27180_001, GSMUA_Achr5G27190_001, GSMUA_Achr5G27200_001, GSMUA_Achr5G27220_001, GSMUA_Achr5G27250_001, GSMUA_Achr5G27260_001, GSMUA_Achr5G27280_001, GSMUA_Achr5G27310_001, GSMUA_Achr5G27330_001,
GSMUA_Achr5G27340_001, GSMUA_Achr5G27390_001, GSMUA_Achr5G27400_001, GSMUA_Achr5G27430_001, GSMUA_Achr5G27450_001, GSMUA_Achr5G27480_001, GSMUA_Achr5G27490_001, GSMUA_Achr5G27500_001, GSMUA_Achr5G27510_001, GSMUA_Achr5G27530_001, GSMUA_Achr5G27580_001, GSMUA_Achr5G27600_001, GSMUA_Achr5G27750_001, GSMUA_Achr5G27770_001, GSMUA_Achr5G27772_001, GSMUA_Achr5G27773_001, GSMUA_Achr5G27790_001, GSMUA_Achr5G27800_001, GSMUA_Achr5G27810_001, GSMUA_Achr5G27840_001, GSMUA_Achr5G27850_001, GSMUA_Achr5G27903_001, GSMUA_Achr5G27904_001, GSMUA_Achr5G27905_001, GSMUA_Achr5G27930_001,
GSMUA_Achr5G27960_001, GSMUA_Achr5G27970_001, GSMUA_Achr5G27990_001, GSMUA_Achr5G28030_001, GSMUA_Achr5G28040_001, GSMUA_Achr5G28090_001, GSMUA_Achr5G28110_001, GSMUA_Achr5G28130_001, GSMUA_Achr5G28140_001, GSMUA_Achr5G28180_001, GSMUA_Achr5G28190_001, GSMUA_Achr5G28250_001, GSMUA_Achr5G28270_001, GSMUA_Achr5G28320_001, GSMUA_Achr5G28360_001, GSMUA_Achr5G28370_001, GSMUA_Achr5G28380_001, GSMUA_Achr5G28400_001, GSMUA_Achr5G28450_001, GSMUA_Achr5G28480_001, GSMUA_Achr5G28490_001, GSMUA_Achr5G28500_001, GSMUA_Achr5G28510_001, GSMUA_Achr5G28520_001, GSMUA_Achr5G28530_001,
GSMUA_Achr5G28540_001, GSMUA_Achr5G28550_001, GSMUA_Achr5G28620_001, GSMUA_Achr5G28660_001, GSMUA_Achr5G28700_001, GSMUA_Achr5G28702_001, GSMUA_Achr5G28710_001, GSMUA_Achr5G28730_001, GSMUA_Achr5G28820_001, GSMUA_Achr5G28830_001, GSMUA_Achr5G28840_001, GSMUA_Achr5G28850_001, GSMUA_Achr5G28920_001, GSMUA_Achr5G28930_001, GSMUA_Achr5G28952_001, GSMUA_Achr5G28960_001, GSMUA_Achr5G29030_001, GSMUA_Achr5G29080_001, GSMUA_Achr5G29110_001, GSMUA_Achr5G29120_001, GSMUA_Achr5G29130_001, GSMUA_Achr5G29140_001, GSMUA_Achr5G29220_001, GSMUA_Achr5G29250_001, GSMUA_Achr5G29260_001,
GSMUA_Achr5G29290_001, GSMUA_Achr5G29350_001, GSMUA_Achr5G29360_001, GSMUA_Achr5G29400_001, GSMUA_Achr5G29410_001, GSMUA_Achr5G29440_001, GSMUA_Achr5G29460_001, GSMUA_Achr5G29470_001, GSMUA_Achr5G29490_001, GSMUA_Achr5G29500_001, GSMUA_Achr5G29510_001, GSMUA_Achr5G29540_001, GSMUA_Achr5G29590_001, GSMUA_Achr5G29650_001, GSMUA_Achr5G29680_001, GSMUA_Achr6G00030_001, GSMUA_Achr6G00050_001, GSMUA_Achr6G00060_001, GSMUA_Achr6G00080_001, GSMUA_Achr6G00100_001, GSMUA_Achr6G00180_001, GSMUA_Achr6G00190_001, GSMUA_Achr6G00200_001, GSMUA_Achr6G00230_001, GSMUA_Achr6G00240_001,
GSMUA_Achr6G00250_001, GSMUA_Achr6G00400_001, GSMUA_Achr6G00450_001, GSMUA_Achr6G00460_001, GSMUA_Achr6G00480_001, GSMUA_Achr6G00530_001, GSMUA_Achr6G00540_001, GSMUA_Achr6G00600_001, GSMUA_Achr6G00650_001, GSMUA_Achr6G00690_001, GSMUA_Achr6G00700_001, GSMUA_Achr6G00720_001, GSMUA_Achr6G00750_001, GSMUA_Achr6G00800_001, GSMUA_Achr6G00840_001, GSMUA_Achr6G00850_001, GSMUA_Achr6G00880_001, GSMUA_Achr6G00900_001, GSMUA_Achr6G00910_001, GSMUA_Achr6G00920_001, GSMUA_Achr6G00980_001, GSMUA_Achr6G01010_001, GSMUA_Achr6G01030_001, GSMUA_Achr6G01060_001, GSMUA_Achr6G01080_001,
GSMUA_Achr6G01090_001, GSMUA_Achr6G01100_001, GSMUA_Achr6G01110_001, GSMUA_Achr6G01120_001, GSMUA_Achr6G01130_001, GSMUA_Achr6G01150_001, GSMUA_Achr6G01220_001, GSMUA_Achr6G01240_001, GSMUA_Achr6G01270_001, GSMUA_Achr6G01290_001, GSMUA_Achr6G01300_001, GSMUA_Achr6G01330_001, GSMUA_Achr6G01340_001, GSMUA_Achr6G01380_001, GSMUA_Achr6G01400_001, GSMUA_Achr6G01410_001, GSMUA_Achr6G01520_001, GSMUA_Achr6G01640_001, GSMUA_Achr6G01660_001, GSMUA_Achr6G01720_001, GSMUA_Achr6G01730_001, GSMUA_Achr6G01740_001, GSMUA_Achr6G01770_001, GSMUA_Achr6G01800_001, GSMUA_Achr6G01820_001,
GSMUA_Achr6G01830_001, GSMUA_Achr6G01840_001, GSMUA_Achr6G01850_001, GSMUA_Achr6G01860_001, GSMUA_Achr6G01870_001, GSMUA_Achr6G01890_001, GSMUA_Achr6G01900_001, GSMUA_Achr6G01910_001, GSMUA_Achr6G01940_001, GSMUA_Achr6G01990_001, GSMUA_Achr6G02040_001, GSMUA_Achr6G02060_001, GSMUA_Achr6G02090_001, GSMUA_Achr6G02100_001, GSMUA_Achr6G02130_001, GSMUA_Achr6G02150_001, GSMUA_Achr6G02170_001, GSMUA_Achr6G02210_001, GSMUA_Achr6G02220_001, GSMUA_Achr6G02240_001, GSMUA_Achr6G02260_001, GSMUA_Achr6G02270_001, GSMUA_Achr6G02290_001, GSMUA_Achr6G02320_001, GSMUA_Achr6G02370_001,
GSMUA_Achr6G02400_001, GSMUA_Achr6G02450_001, GSMUA_Achr6G02490_001, GSMUA_Achr6G02500_001, GSMUA_Achr6G02520_001, GSMUA_Achr6G02550_001, GSMUA_Achr6G02560_001, GSMUA_Achr6G02580_001, GSMUA_Achr6G02640_001, GSMUA_Achr6G02650_001, GSMUA_Achr6G02670_001, GSMUA_Achr6G02690_001, GSMUA_Achr6G02700_001, GSMUA_Achr6G02720_001, GSMUA_Achr6G02750_001, GSMUA_Achr6G02760_001, GSMUA_Achr6G02762_001, GSMUA_Achr6G02820_001, GSMUA_Achr6G02840_001, GSMUA_Achr6G02870_001, GSMUA_Achr6G02930_001, GSMUA_Achr6G02950_001, GSMUA_Achr6G03020_001, GSMUA_Achr6G03050_001, GSMUA_Achr6G03060_001,
GSMUA_Achr6G03120_001, GSMUA_Achr6G03130_001, GSMUA_Achr6G03140_001, GSMUA_Achr6G03150_001, GSMUA_Achr6G03210_001, GSMUA_Achr6G03280_001, GSMUA_Achr6G03300_001, GSMUA_Achr6G03320_001, GSMUA_Achr6G03360_001, GSMUA_Achr6G03370_001, GSMUA_Achr6G03390_001, GSMUA_Achr6G03410_001, GSMUA_Achr6G03450_001, GSMUA_Achr6G03470_001, GSMUA_Achr6G03560_001, GSMUA_Achr6G03570_001, GSMUA_Achr6G03580_001, GSMUA_Achr6G03590_001, GSMUA_Achr6G03630_001, GSMUA_Achr6G03710_001, GSMUA_Achr6G03880_001, GSMUA_Achr6G03890_001, GSMUA_Achr6G03930_001, GSMUA_Achr6G03980_001, GSMUA_Achr6G04002_001,
GSMUA_Achr6G04012_001, GSMUA_Achr6G04040_001, GSMUA_Achr6G04110_001, GSMUA_Achr6G04120_001, GSMUA_Achr6G04130_001, GSMUA_Achr6G04140_001, GSMUA_Achr6G04230_001, GSMUA_Achr6G04240_001, GSMUA_Achr6G04270_001, GSMUA_Achr6G04280_001, GSMUA_Achr6G04350_001, GSMUA_Achr6G04360_001, GSMUA_Achr6G04400_001, GSMUA_Achr6G04450_001, GSMUA_Achr6G04470_001, GSMUA_Achr6G04590_001, GSMUA_Achr6G04610_001, GSMUA_Achr6G04620_001, GSMUA_Achr6G04640_001, GSMUA_Achr6G04680_001, GSMUA_Achr6G04700_001, GSMUA_Achr6G04760_001, GSMUA_Achr6G04850_001, GSMUA_Achr6G04860_001, GSMUA_Achr6G04930_001,
GSMUA_Achr6G04970_001, GSMUA_Achr6G04980_001, GSMUA_Achr6G05120_001, GSMUA_Achr6G05140_001, GSMUA_Achr6G05210_001, GSMUA_Achr6G05320_001, GSMUA_Achr6G05330_001, GSMUA_Achr6G05430_001, GSMUA_Achr6G05470_001, GSMUA_Achr6G05480_001, GSMUA_Achr6G05610_001, GSMUA_Achr6G05620_001, GSMUA_Achr6G05660_001, GSMUA_Achr6G05670_001, GSMUA_Achr6G05682_001, GSMUA_Achr6G05710_001, GSMUA_Achr6G05722_001, GSMUA_Achr6G05760_001, GSMUA_Achr6G05830_001, GSMUA_Achr6G05840_001, GSMUA_Achr6G05880_001, GSMUA_Achr6G05910_001, GSMUA_Achr6G05970_001, GSMUA_Achr6G05980_001, GSMUA_Achr6G05990_001,
GSMUA_Achr6G06010_001, GSMUA_Achr6G06030_001, GSMUA_Achr6G06040_001, GSMUA_Achr6G06060_001, GSMUA_Achr6G06070_001, GSMUA_Achr6G06110_001, GSMUA_Achr6G06120_001, GSMUA_Achr6G06170_001, GSMUA_Achr6G06180_001, GSMUA_Achr6G06200_001, GSMUA_Achr6G06220_001, GSMUA_Achr6G06250_001, GSMUA_Achr6G06260_001, GSMUA_Achr6G06270_001, GSMUA_Achr6G06350_001, GSMUA_Achr6G06360_001, GSMUA_Achr6G06400_001, GSMUA_Achr6G06470_001, GSMUA_Achr6G06480_001, GSMUA_Achr6G06530_001, GSMUA_Achr6G06560_001, GSMUA_Achr6G06700_001, GSMUA_Achr6G06710_001, GSMUA_Achr6G06720_001, GSMUA_Achr6G06730_001,
GSMUA_Achr6G06750_001, GSMUA_Achr6G06770_001, GSMUA_Achr6G06780_001, GSMUA_Achr6G06790_001, GSMUA_Achr6G06800_001, GSMUA_Achr6G06810_001, GSMUA_Achr6G06830_001, GSMUA_Achr6G06850_001, GSMUA_Achr6G06890_001, GSMUA_Achr6G06910_001, GSMUA_Achr6G06920_001, GSMUA_Achr6G06930_001, GSMUA_Achr6G06940_001, GSMUA_Achr6G06960_001, GSMUA_Achr6G07010_001, GSMUA_Achr6G07030_001, GSMUA_Achr6G07050_001, GSMUA_Achr6G07060_001, GSMUA_Achr6G07070_001, GSMUA_Achr6G07080_001, GSMUA_Achr6G07090_001, GSMUA_Achr6G07100_001, GSMUA_Achr6G07130_001, GSMUA_Achr6G07200_001, GSMUA_Achr6G07230_001,
GSMUA_Achr6G07240_001, GSMUA_Achr6G07260_001, GSMUA_Achr6G07280_001, GSMUA_Achr6G07290_001, GSMUA_Achr6G07300_001, GSMUA_Achr6G07350_001, GSMUA_Achr6G07370_001, GSMUA_Achr6G07470_001, GSMUA_Achr6G07480_001, GSMUA_Achr6G07530_001, GSMUA_Achr6G07540_001, GSMUA_Achr6G07570_001, GSMUA_Achr6G07590_001, GSMUA_Achr6G07620_001, GSMUA_Achr6G07640_001, GSMUA_Achr6G07650_001, GSMUA_Achr6G07660_001, GSMUA_Achr6G07710_001, GSMUA_Achr6G07712_001, GSMUA_Achr6G07720_001, GSMUA_Achr6G07740_001, GSMUA_Achr6G07760_001, GSMUA_Achr6G07770_001, GSMUA_Achr6G07780_001, GSMUA_Achr6G07790_001,
GSMUA_Achr6G07810_001, GSMUA_Achr6G07830_001, GSMUA_Achr6G07840_001, GSMUA_Achr6G07870_001, GSMUA_Achr6G07930_001, GSMUA_Achr6G07940_001, GSMUA_Achr6G07950_001, GSMUA_Achr6G07970_001, GSMUA_Achr6G08030_001, GSMUA_Achr6G08070_001, GSMUA_Achr6G08090_001, GSMUA_Achr6G08120_001, GSMUA_Achr6G08140_001, GSMUA_Achr6G08150_001, GSMUA_Achr6G08180_001, GSMUA_Achr6G08190_001, GSMUA_Achr6G08260_001, GSMUA_Achr6G08270_001, GSMUA_Achr6G08380_001, GSMUA_Achr6G08390_001, GSMUA_Achr6G08400_001, GSMUA_Achr6G08420_001, GSMUA_Achr6G08430_001, GSMUA_Achr6G08450_001, GSMUA_Achr6G08480_001,
GSMUA_Achr6G08494_001, GSMUA_Achr6G08530_001, GSMUA_Achr6G08560_001, GSMUA_Achr6G08600_001, GSMUA_Achr6G08640_001, GSMUA_Achr6G08700_001, GSMUA_Achr6G08720_001, GSMUA_Achr6G08780_001, GSMUA_Achr6G08810_001, GSMUA_Achr6G08830_001, GSMUA_Achr6G08850_001, GSMUA_Achr6G08910_001, GSMUA_Achr6G08950_001, GSMUA_Achr6G08970_001, GSMUA_Achr6G09030_001, GSMUA_Achr6G09040_001, GSMUA_Achr6G09050_001, GSMUA_Achr6G09110_001, GSMUA_Achr6G09170_001, GSMUA_Achr6G09280_001, GSMUA_Achr6G09290_001, GSMUA_Achr6G09340_001, GSMUA_Achr6G09350_001, GSMUA_Achr6G09370_001, GSMUA_Achr6G09380_001,
GSMUA_Achr6G09440_001, GSMUA_Achr6G09450_001, GSMUA_Achr6G09500_001, GSMUA_Achr6G09510_001, GSMUA_Achr6G09550_001, GSMUA_Achr6G09560_001, GSMUA_Achr6G09590_001, GSMUA_Achr6G09600_001, GSMUA_Achr6G09610_001, GSMUA_Achr6G09620_001, GSMUA_Achr6G09660_001, GSMUA_Achr6G09700_001, GSMUA_Achr6G09790_001, GSMUA_Achr6G09920_001, GSMUA_Achr6G10020_001, GSMUA_Achr6G10050_001, GSMUA_Achr6G10070_001, GSMUA_Achr6G10110_001, GSMUA_Achr6G10130_001, GSMUA_Achr6G10140_001, GSMUA_Achr6G10150_001, GSMUA_Achr6G10180_001, GSMUA_Achr6G10210_001, GSMUA_Achr6G10220_001, GSMUA_Achr6G10240_001,
GSMUA_Achr6G10250_001, GSMUA_Achr6G10260_001, GSMUA_Achr6G10270_001, GSMUA_Achr6G10300_001, GSMUA_Achr6G10310_001, GSMUA_Achr6G10340_001, GSMUA_Achr6G10400_001, GSMUA_Achr6G10410_001, GSMUA_Achr6G10420_001, GSMUA_Achr6G10450_001, GSMUA_Achr6G10460_001, GSMUA_Achr6G10510_001, GSMUA_Achr6G10640_001, GSMUA_Achr6G10650_001, GSMUA_Achr6G10700_001, GSMUA_Achr6G10750_001, GSMUA_Achr6G10820_001, GSMUA_Achr6G10840_001, GSMUA_Achr6G10860_001, GSMUA_Achr6G10870_001, GSMUA_Achr6G10890_001, GSMUA_Achr6G11000_001, GSMUA_Achr6G11060_001, GSMUA_Achr6G11090_001, GSMUA_Achr6G11100_001,
GSMUA_Achr6G11130_001, GSMUA_Achr6G11140_001, GSMUA_Achr6G11170_001, GSMUA_Achr6G11200_001, GSMUA_Achr6G11320_001, GSMUA_Achr6G11340_001, GSMUA_Achr6G11350_001, GSMUA_Achr6G11360_001, GSMUA_Achr6G11380_001, GSMUA_Achr6G11410_001, GSMUA_Achr6G11470_001, GSMUA_Achr6G11480_001, GSMUA_Achr6G11500_001, GSMUA_Achr6G11510_001, GSMUA_Achr6G11540_001, GSMUA_Achr6G11550_001, GSMUA_Achr6G11570_001, GSMUA_Achr6G11600_001, GSMUA_Achr6G11650_001, GSMUA_Achr6G11660_001, GSMUA_Achr6G11690_001, GSMUA_Achr6G11710_001, GSMUA_Achr6G11740_001, GSMUA_Achr6G11810_001, GSMUA_Achr6G11840_001,
GSMUA_Achr6G11870_001, GSMUA_Achr6G11880_001, GSMUA_Achr6G11900_001, GSMUA_Achr6G11910_001, GSMUA_Achr6G11960_001, GSMUA_Achr6G11990_001, GSMUA_Achr6G12030_001, GSMUA_Achr6G12070_001, GSMUA_Achr6G12110_001, GSMUA_Achr6G12120_001, GSMUA_Achr6G12130_001, GSMUA_Achr6G12150_001, GSMUA_Achr6G12160_001, GSMUA_Achr6G12210_001, GSMUA_Achr6G12330_001, GSMUA_Achr6G12350_001, GSMUA_Achr6G12460_001, GSMUA_Achr6G12500_001, GSMUA_Achr6G12510_001, GSMUA_Achr6G12530_001, GSMUA_Achr6G12550_001, GSMUA_Achr6G12560_001, GSMUA_Achr6G12700_001, GSMUA_Achr6G12720_001, GSMUA_Achr6G12830_001,
GSMUA_Achr6G12840_001, GSMUA_Achr6G12890_001, GSMUA_Achr6G12900_001, GSMUA_Achr6G12930_001, GSMUA_Achr6G12960_001, GSMUA_Achr6G12980_001, GSMUA_Achr6G12990_001, GSMUA_Achr6G13000_001, GSMUA_Achr6G13010_001, GSMUA_Achr6G13020_001, GSMUA_Achr6G13070_001, GSMUA_Achr6G13080_001, GSMUA_Achr6G13110_001, GSMUA_Achr6G13140_001, GSMUA_Achr6G13180_001, GSMUA_Achr6G13190_001, GSMUA_Achr6G13260_001, GSMUA_Achr6G13270_001, GSMUA_Achr6G13280_001, GSMUA_Achr6G13300_001, GSMUA_Achr6G13400_001, GSMUA_Achr6G13410_001, GSMUA_Achr6G13460_001, GSMUA_Achr6G13490_001, GSMUA_Achr6G13500_001,
GSMUA_Achr6G13520_001, GSMUA_Achr6G13580_001, GSMUA_Achr6G13590_001, GSMUA_Achr6G13600_001, GSMUA_Achr6G13630_001, GSMUA_Achr6G13660_001, GSMUA_Achr6G13710_001, GSMUA_Achr6G13750_001, GSMUA_Achr6G13760_001, GSMUA_Achr6G13780_001, GSMUA_Achr6G13880_001, GSMUA_Achr6G14000_001, GSMUA_Achr6G14050_001, GSMUA_Achr6G14090_001, GSMUA_Achr6G14150_001, GSMUA_Achr6G14230_001, GSMUA_Achr6G14240_001, GSMUA_Achr6G14270_001, GSMUA_Achr6G14300_001, GSMUA_Achr6G14330_001, GSMUA_Achr6G14340_001, GSMUA_Achr6G14370_001, GSMUA_Achr6G14390_001, GSMUA_Achr6G14450_001, GSMUA_Achr6G14460_001,
GSMUA_Achr6G14490_001, GSMUA_Achr6G14500_001, GSMUA_Achr6G14510_001, GSMUA_Achr6G14520_001, GSMUA_Achr6G14550_001, GSMUA_Achr6G14610_001, GSMUA_Achr6G14650_001, GSMUA_Achr6G14730_001, GSMUA_Achr6G14750_001, GSMUA_Achr6G14760_001, GSMUA_Achr6G14770_001, GSMUA_Achr6G14830_001, GSMUA_Achr6G14840_001, GSMUA_Achr6G14870_001, GSMUA_Achr6G14880_001, GSMUA_Achr6G14930_001, GSMUA_Achr6G14970_001, GSMUA_Achr6G15020_001, GSMUA_Achr6G15040_001, GSMUA_Achr6G15070_001, GSMUA_Achr6G15110_001, GSMUA_Achr6G15120_001, GSMUA_Achr6G15190_001, GSMUA_Achr6G15210_001, GSMUA_Achr6G15230_001,
GSMUA_Achr6G15250_001, GSMUA_Achr6G15290_001, GSMUA_Achr6G15350_001, GSMUA_Achr6G15360_001, GSMUA_Achr6G15390_001, GSMUA_Achr6G15392_001, GSMUA_Achr6G15393_001, GSMUA_Achr6G15394_001, GSMUA_Achr6G15470_001, GSMUA_Achr6G15480_001, GSMUA_Achr6G15540_001, GSMUA_Achr6G15570_001, GSMUA_Achr6G15600_001, GSMUA_Achr6G15610_001, GSMUA_Achr6G15630_001, GSMUA_Achr6G15710_001, GSMUA_Achr6G15730_001, GSMUA_Achr6G15740_001, GSMUA_Achr6G15760_001, GSMUA_Achr6G15810_001, GSMUA_Achr6G15850_001, GSMUA_Achr6G15890_001, GSMUA_Achr6G15900_001, GSMUA_Achr6G15910_001, GSMUA_Achr6G15930_001,
GSMUA_Achr6G15950_001, GSMUA_Achr6G15970_001, GSMUA_Achr6G16090_001, GSMUA_Achr6G16140_001, GSMUA_Achr6G16180_001, GSMUA_Achr6G16210_001, GSMUA_Achr6G16220_001, GSMUA_Achr6G16240_001, GSMUA_Achr6G16280_001, GSMUA_Achr6G16380_001, GSMUA_Achr6G16420_001, GSMUA_Achr6G16450_001, GSMUA_Achr6G16490_001, GSMUA_Achr6G16500_001, GSMUA_Achr6G16510_001, GSMUA_Achr6G16560_001, GSMUA_Achr6G16610_001, GSMUA_Achr6G16620_001, GSMUA_Achr6G16660_001, GSMUA_Achr6G16670_001, GSMUA_Achr6G16713_001, GSMUA_Achr6G16715_001, GSMUA_Achr6G16770_001, GSMUA_Achr6G16780_001, GSMUA_Achr6G16800_001,
GSMUA_Achr6G16810_001, GSMUA_Achr6G16820_001, GSMUA_Achr6G16830_001, GSMUA_Achr6G16840_001, GSMUA_Achr6G16860_001, GSMUA_Achr6G16880_001, GSMUA_Achr6G16940_001, GSMUA_Achr6G16980_001, GSMUA_Achr6G17080_001, GSMUA_Achr6G17100_001, GSMUA_Achr6G17110_001, GSMUA_Achr6G17120_001, GSMUA_Achr6G17280_001, GSMUA_Achr6G17310_001, GSMUA_Achr6G17330_001, GSMUA_Achr6G17350_001, GSMUA_Achr6G17380_001, GSMUA_Achr6G17390_001, GSMUA_Achr6G17410_001, GSMUA_Achr6G17430_001, GSMUA_Achr6G17480_001, GSMUA_Achr6G17500_001, GSMUA_Achr6G17510_001, GSMUA_Achr6G17570_001, GSMUA_Achr6G17580_001,
GSMUA_Achr6G17630_001, GSMUA_Achr6G17660_001, GSMUA_Achr6G17670_001, GSMUA_Achr6G17680_001, GSMUA_Achr6G17690_001, GSMUA_Achr6G17750_001, GSMUA_Achr6G17770_001, GSMUA_Achr6G17850_001, GSMUA_Achr6G17860_001, GSMUA_Achr6G17870_001, GSMUA_Achr6G17990_001, GSMUA_Achr6G18000_001, GSMUA_Achr6G18020_001, GSMUA_Achr6G18060_001, GSMUA_Achr6G18150_001, GSMUA_Achr6G18190_001, GSMUA_Achr6G18260_001, GSMUA_Achr6G18270_001, GSMUA_Achr6G18310_001, GSMUA_Achr6G18410_001, GSMUA_Achr6G18420_001, GSMUA_Achr6G18430_001, GSMUA_Achr6G18450_001, GSMUA_Achr6G18520_001, GSMUA_Achr6G18540_001,
GSMUA_Achr6G18580_001, GSMUA_Achr6G18590_001, GSMUA_Achr6G18592_001, GSMUA_Achr6G18670_001, GSMUA_Achr6G18680_001, GSMUA_Achr6G18730_001, GSMUA_Achr6G18780_001, GSMUA_Achr6G18790_001, GSMUA_Achr6G18820_001, GSMUA_Achr6G18840_001, GSMUA_Achr6G18860_001, GSMUA_Achr6G18890_001, GSMUA_Achr6G18900_001, GSMUA_Achr6G18950_001, GSMUA_Achr6G19000_001, GSMUA_Achr6G19060_001, GSMUA_Achr6G19160_001, GSMUA_Achr6G19230_001, GSMUA_Achr6G19320_001, GSMUA_Achr6G19330_001, GSMUA_Achr6G19370_001, GSMUA_Achr6G19420_001, GSMUA_Achr6G19430_001, GSMUA_Achr6G19470_001, GSMUA_Achr6G19480_001,
GSMUA_Achr6G19500_001, GSMUA_Achr6G19590_001, GSMUA_Achr6G19600_001, GSMUA_Achr6G19650_001, GSMUA_Achr6G19710_001, GSMUA_Achr6G19770_001, GSMUA_Achr6G19800_001, GSMUA_Achr6G19802_001, GSMUA_Achr6G19830_001, GSMUA_Achr6G19880_001, GSMUA_Achr6G19960_001, GSMUA_Achr6G19990_001, GSMUA_Achr6G20040_001, GSMUA_Achr6G20050_001, GSMUA_Achr6G20140_001, GSMUA_Achr6G20160_001, GSMUA_Achr6G20200_001, GSMUA_Achr6G20230_001, GSMUA_Achr6G20240_001, GSMUA_Achr6G20270_001, GSMUA_Achr6G20300_001, GSMUA_Achr6G20350_001, GSMUA_Achr6G20400_001, GSMUA_Achr6G20420_001, GSMUA_Achr6G20450_001,
GSMUA_Achr6G20510_001, GSMUA_Achr6G20540_001, GSMUA_Achr6G20570_001, GSMUA_Achr6G20630_001, GSMUA_Achr6G20660_001, GSMUA_Achr6G20670_001, GSMUA_Achr6G20700_001, GSMUA_Achr6G20710_001, GSMUA_Achr6G20720_001, GSMUA_Achr6G20760_001, GSMUA_Achr6G20780_001, GSMUA_Achr6G20800_001, GSMUA_Achr6G20830_001, GSMUA_Achr6G20840_001, GSMUA_Achr6G20860_001, GSMUA_Achr6G20880_001, GSMUA_Achr6G20960_001, GSMUA_Achr6G21060_001, GSMUA_Achr6G21070_001, GSMUA_Achr6G21080_001, GSMUA_Achr6G21110_001, GSMUA_Achr6G21120_001, GSMUA_Achr6G21140_001, GSMUA_Achr6G21240_001, GSMUA_Achr6G21250_001,
GSMUA_Achr6G21270_001, GSMUA_Achr6G21290_001, GSMUA_Achr6G21320_001, GSMUA_Achr6G21380_001, GSMUA_Achr6G21410_001, GSMUA_Achr6G21430_001, GSMUA_Achr6G21440_001, GSMUA_Achr6G21450_001, GSMUA_Achr6G21470_001, GSMUA_Achr6G21490_001, GSMUA_Achr6G21500_001, GSMUA_Achr6G21510_001, GSMUA_Achr6G21590_001, GSMUA_Achr6G21600_001, GSMUA_Achr6G21610_001, GSMUA_Achr6G21630_001, GSMUA_Achr6G21680_001, GSMUA_Achr6G21710_001, GSMUA_Achr6G21760_001, GSMUA_Achr6G21820_001, GSMUA_Achr6G21830_001, GSMUA_Achr6G21850_001, GSMUA_Achr6G21870_001, GSMUA_Achr6G21910_001, GSMUA_Achr6G21920_001,
GSMUA_Achr6G21930_001, GSMUA_Achr6G22000_001, GSMUA_Achr6G22030_001, GSMUA_Achr6G22080_001, GSMUA_Achr6G22090_001, GSMUA_Achr6G22110_001, GSMUA_Achr6G22180_001, GSMUA_Achr6G22200_001, GSMUA_Achr6G22210_001, GSMUA_Achr6G22220_001, GSMUA_Achr6G22240_001, GSMUA_Achr6G22250_001, GSMUA_Achr6G22280_001, GSMUA_Achr6G22310_001, GSMUA_Achr6G22320_001, GSMUA_Achr6G22380_001, GSMUA_Achr6G22390_001, GSMUA_Achr6G22420_001, GSMUA_Achr6G22450_001, GSMUA_Achr6G22490_001, GSMUA_Achr6G22500_001, GSMUA_Achr6G22510_001, GSMUA_Achr6G22530_001, GSMUA_Achr6G22550_001, GSMUA_Achr6G22560_001,
GSMUA_Achr6G22580_001, GSMUA_Achr6G22590_001, GSMUA_Achr6G22600_001, GSMUA_Achr6G22620_001, GSMUA_Achr6G22650_001, GSMUA_Achr6G22670_001, GSMUA_Achr6G22680_001, GSMUA_Achr6G22690_001, GSMUA_Achr6G22720_001, GSMUA_Achr6G22730_001, GSMUA_Achr6G22740_001, GSMUA_Achr6G22760_001, GSMUA_Achr6G22860_001, GSMUA_Achr6G22870_001, GSMUA_Achr6G22890_001, GSMUA_Achr6G22960_001, GSMUA_Achr6G23010_001, GSMUA_Achr6G23030_001, GSMUA_Achr6G23060_001, GSMUA_Achr6G23070_001, GSMUA_Achr6G23140_001, GSMUA_Achr6G23180_001, GSMUA_Achr6G23240_001, GSMUA_Achr6G23270_001, GSMUA_Achr6G23280_001,
GSMUA_Achr6G23320_001, GSMUA_Achr6G23350_001, GSMUA_Achr6G23380_001, GSMUA_Achr6G23470_001, GSMUA_Achr6G23490_001, GSMUA_Achr6G23500_001, GSMUA_Achr6G23510_001, GSMUA_Achr6G23520_001, GSMUA_Achr6G23610_001, GSMUA_Achr6G23650_001, GSMUA_Achr6G23660_001, GSMUA_Achr6G23670_001, GSMUA_Achr6G23680_001, GSMUA_Achr6G23700_001, GSMUA_Achr6G23740_001, GSMUA_Achr6G23750_001, GSMUA_Achr6G23780_001, GSMUA_Achr6G23830_001, GSMUA_Achr6G23840_001, GSMUA_Achr6G23860_001, GSMUA_Achr6G23870_001, GSMUA_Achr6G23880_001, GSMUA_Achr6G23900_001, GSMUA_Achr6G23940_001, GSMUA_Achr6G23970_001,
GSMUA_Achr6G24050_001, GSMUA_Achr6G24060_001, GSMUA_Achr6G24070_001, GSMUA_Achr6G24110_001, GSMUA_Achr6G24140_001, GSMUA_Achr6G24180_001, GSMUA_Achr6G24220_001, GSMUA_Achr6G24240_001, GSMUA_Achr6G24270_001, GSMUA_Achr6G24280_001, GSMUA_Achr6G24290_001, GSMUA_Achr6G24310_001, GSMUA_Achr6G24320_001, GSMUA_Achr6G24390_001, GSMUA_Achr6G24400_001, GSMUA_Achr6G24420_001, GSMUA_Achr6G24440_001, GSMUA_Achr6G24480_001, GSMUA_Achr6G24500_001, GSMUA_Achr6G24510_001, GSMUA_Achr6G24550_001, GSMUA_Achr6G24560_001, GSMUA_Achr6G24600_001, GSMUA_Achr6G24660_001, GSMUA_Achr6G24720_001,
GSMUA_Achr6G24730_001, GSMUA_Achr6G24750_001, GSMUA_Achr6G24780_001, GSMUA_Achr6G24790_001, GSMUA_Achr6G24800_001, GSMUA_Achr6G24810_001, GSMUA_Achr6G24820_001, GSMUA_Achr6G24830_001, GSMUA_Achr6G24880_001, GSMUA_Achr6G24940_001, GSMUA_Achr6G24970_001, GSMUA_Achr6G24980_001, GSMUA_Achr6G25010_001, GSMUA_Achr6G25030_001, GSMUA_Achr6G25130_001, GSMUA_Achr6G25190_001, GSMUA_Achr6G25200_001, GSMUA_Achr6G25230_001, GSMUA_Achr6G25240_001, GSMUA_Achr6G25320_001, GSMUA_Achr6G25340_001, GSMUA_Achr6G25360_001, GSMUA_Achr6G25400_001, GSMUA_Achr6G25410_001, GSMUA_Achr6G25420_001,
GSMUA_Achr6G25430_001, GSMUA_Achr6G25480_001, GSMUA_Achr6G25490_001, GSMUA_Achr6G25500_001, GSMUA_Achr6G25550_001, GSMUA_Achr6G25620_001, GSMUA_Achr6G25630_001, GSMUA_Achr6G25830_001, GSMUA_Achr6G25910_001, GSMUA_Achr6G26040_001, GSMUA_Achr6G26050_001, GSMUA_Achr6G26120_001, GSMUA_Achr6G26130_001, GSMUA_Achr6G26160_001, GSMUA_Achr6G26190_001, GSMUA_Achr6G26210_001, GSMUA_Achr6G26280_001, GSMUA_Achr6G26320_001, GSMUA_Achr6G26400_001, GSMUA_Achr6G26410_001, GSMUA_Achr6G26450_001, GSMUA_Achr6G26470_001, GSMUA_Achr6G26490_001, GSMUA_Achr6G26530_001, GSMUA_Achr6G26560_001,
GSMUA_Achr6G26580_001, GSMUA_Achr6G26590_001, GSMUA_Achr6G26600_001, GSMUA_Achr6G26620_001, GSMUA_Achr6G26700_001, GSMUA_Achr6G26730_001, GSMUA_Achr6G26750_001, GSMUA_Achr6G26810_001, GSMUA_Achr6G26840_001, GSMUA_Achr6G26850_001, GSMUA_Achr6G26860_001, GSMUA_Achr6G26930_001, GSMUA_Achr6G26990_001, GSMUA_Achr6G27000_001, GSMUA_Achr6G27010_001, GSMUA_Achr6G27020_001, GSMUA_Achr6G27030_001, GSMUA_Achr6G27090_001, GSMUA_Achr6G27100_001, GSMUA_Achr6G27120_001, GSMUA_Achr6G27130_001, GSMUA_Achr6G27160_001, GSMUA_Achr6G27190_001, GSMUA_Achr6G27200_001, GSMUA_Achr6G27240_001,
GSMUA_Achr6G27250_001, GSMUA_Achr6G27270_001, GSMUA_Achr6G27280_001, GSMUA_Achr6G27290_001, GSMUA_Achr6G27330_001, GSMUA_Achr6G27350_001, GSMUA_Achr6G27430_001, GSMUA_Achr6G27450_001, GSMUA_Achr6G27480_001, GSMUA_Achr6G27540_001, GSMUA_Achr6G27550_001, GSMUA_Achr6G27610_001, GSMUA_Achr6G27630_001, GSMUA_Achr6G27740_001, GSMUA_Achr6G27750_001, GSMUA_Achr6G27760_001, GSMUA_Achr6G27770_001, GSMUA_Achr6G27780_001, GSMUA_Achr6G27800_001, GSMUA_Achr6G27840_001, GSMUA_Achr6G27850_001, GSMUA_Achr6G27870_001, GSMUA_Achr6G27900_001, GSMUA_Achr6G27940_001, GSMUA_Achr6G27960_001,
GSMUA_Achr6G27980_001, GSMUA_Achr6G28030_001, GSMUA_Achr6G28040_001, GSMUA_Achr6G28050_001, GSMUA_Achr6G28200_001, GSMUA_Achr6G28230_001, GSMUA_Achr6G28260_001, GSMUA_Achr6G28340_001, GSMUA_Achr6G28410_001, GSMUA_Achr6G28420_001, GSMUA_Achr6G28450_001, GSMUA_Achr6G28490_001, GSMUA_Achr6G28550_001, GSMUA_Achr6G28570_001, GSMUA_Achr6G28580_001, GSMUA_Achr6G28600_001, GSMUA_Achr6G28720_001, GSMUA_Achr6G28760_001, GSMUA_Achr6G28790_001, GSMUA_Achr6G28820_001, GSMUA_Achr6G28870_001, GSMUA_Achr6G28910_001, GSMUA_Achr6G28960_001, GSMUA_Achr6G28970_001, GSMUA_Achr6G29000_001,
GSMUA_Achr6G29020_001, GSMUA_Achr6G29040_001, GSMUA_Achr6G29080_001, GSMUA_Achr6G29090_001, GSMUA_Achr6G29100_001, GSMUA_Achr6G29140_001, GSMUA_Achr6G29180_001, GSMUA_Achr6G29240_001, GSMUA_Achr6G29280_001, GSMUA_Achr6G29300_001, GSMUA_Achr6G29310_001, GSMUA_Achr6G29320_001, GSMUA_Achr6G29330_001, GSMUA_Achr6G29340_001, GSMUA_Achr6G29360_001, GSMUA_Achr6G29390_001, GSMUA_Achr6G29400_001, GSMUA_Achr6G29420_001, GSMUA_Achr6G29450_001, GSMUA_Achr6G29520_001, GSMUA_Achr6G29540_001, GSMUA_Achr6G29550_001, GSMUA_Achr6G29580_001, GSMUA_Achr6G29590_001, GSMUA_Achr6G29610_001,
GSMUA_Achr6G29630_001, GSMUA_Achr6G29640_001, GSMUA_Achr6G29660_001, GSMUA_Achr6G29670_001, GSMUA_Achr6G29690_001, GSMUA_Achr6G29730_001, GSMUA_Achr6G29760_001, GSMUA_Achr6G29800_001, GSMUA_Achr6G29820_001, GSMUA_Achr6G29830_001, GSMUA_Achr6G29850_001, GSMUA_Achr6G29860_001, GSMUA_Achr6G29870_001, GSMUA_Achr6G29890_001, GSMUA_Achr6G29920_001, GSMUA_Achr6G29940_001, GSMUA_Achr6G29950_001, GSMUA_Achr6G29990_001, GSMUA_Achr6G30030_001, GSMUA_Achr6G30050_001, GSMUA_Achr6G30080_001, GSMUA_Achr6G30090_001, GSMUA_Achr6G30120_001, GSMUA_Achr6G30152_001, GSMUA_Achr6G30180_001,
GSMUA_Achr6G30190_001, GSMUA_Achr6G30210_001, GSMUA_Achr6G30290_001, GSMUA_Achr6G30390_001, GSMUA_Achr6G30470_001, GSMUA_Achr6G30510_001, GSMUA_Achr6G30550_001, GSMUA_Achr6G30610_001, GSMUA_Achr6G30620_001, GSMUA_Achr6G30660_001, GSMUA_Achr6G30690_001, GSMUA_Achr6G30720_001, GSMUA_Achr6G30780_001, GSMUA_Achr6G30790_001, GSMUA_Achr6G30810_001, GSMUA_Achr6G30820_001, GSMUA_Achr6G30830_001, GSMUA_Achr6G30850_001, GSMUA_Achr6G30870_001, GSMUA_Achr6G30890_001, GSMUA_Achr6G30900_001, GSMUA_Achr6G30950_001, GSMUA_Achr6G31000_001, GSMUA_Achr6G31010_001, GSMUA_Achr6G31020_001,
GSMUA_Achr6G31040_001, GSMUA_Achr6G31050_001, GSMUA_Achr6G31070_001, GSMUA_Achr6G31080_001, GSMUA_Achr6G31090_001, GSMUA_Achr6G31100_001, GSMUA_Achr6G31120_001, GSMUA_Achr6G31140_001, GSMUA_Achr6G31190_001, GSMUA_Achr6G31210_001, GSMUA_Achr6G31220_001, GSMUA_Achr6G31320_001, GSMUA_Achr6G31390_001, GSMUA_Achr6G31440_001, GSMUA_Achr6G31470_001, GSMUA_Achr6G31500_001, GSMUA_Achr6G31540_001, GSMUA_Achr6G31550_001, GSMUA_Achr6G31560_001, GSMUA_Achr6G31580_001, GSMUA_Achr6G31600_001, GSMUA_Achr6G31610_001, GSMUA_Achr6G31622_001, GSMUA_Achr6G31640_001, GSMUA_Achr6G31690_001,
GSMUA_Achr6G31710_001, GSMUA_Achr6G31720_001, GSMUA_Achr6G31740_001, GSMUA_Achr6G31790_001, GSMUA_Achr6G31850_001, GSMUA_Achr6G31860_001, GSMUA_Achr6G31920_001, GSMUA_Achr6G31930_001, GSMUA_Achr6G31970_001, GSMUA_Achr6G32020_001, GSMUA_Achr6G32070_001, GSMUA_Achr6G32080_001, GSMUA_Achr6G32100_001, GSMUA_Achr6G32130_001, GSMUA_Achr6G32180_001, GSMUA_Achr6G32280_001, GSMUA_Achr6G32350_001, GSMUA_Achr6G32360_001, GSMUA_Achr6G32370_001, GSMUA_Achr6G32400_001, GSMUA_Achr6G32420_001, GSMUA_Achr6G32460_001, GSMUA_Achr6G32510_001, GSMUA_Achr6G32550_001, GSMUA_Achr6G32560_001,
GSMUA_Achr6G32570_001, GSMUA_Achr6G32580_001, GSMUA_Achr6G32590_001, GSMUA_Achr6G32610_001, GSMUA_Achr6G32660_001, GSMUA_Achr6G32670_001, GSMUA_Achr6G32720_001, GSMUA_Achr6G32730_001, GSMUA_Achr6G32740_001, GSMUA_Achr6G32760_001, GSMUA_Achr6G32780_001, GSMUA_Achr6G32790_001, GSMUA_Achr6G32820_001, GSMUA_Achr6G32830_001, GSMUA_Achr6G32850_001, GSMUA_Achr6G32870_001, GSMUA_Achr6G32890_001, GSMUA_Achr6G32970_001, GSMUA_Achr6G33050_001, GSMUA_Achr6G33070_001, GSMUA_Achr6G33080_001, GSMUA_Achr6G33090_001, GSMUA_Achr6G33100_001, GSMUA_Achr6G33110_001, GSMUA_Achr6G33140_001,
GSMUA_Achr6G33180_001, GSMUA_Achr6G33220_001, GSMUA_Achr6G33270_001, GSMUA_Achr6G33280_001, GSMUA_Achr6G33290_001, GSMUA_Achr6G33410_001, GSMUA_Achr6G33440_001, GSMUA_Achr6G33510_001, GSMUA_Achr6G33540_001, GSMUA_Achr6G33550_001, GSMUA_Achr6G33560_001, GSMUA_Achr6G33570_001, GSMUA_Achr6G33580_001, GSMUA_Achr6G33590_001, GSMUA_Achr6G33600_001, GSMUA_Achr6G33610_001, GSMUA_Achr6G33620_001, GSMUA_Achr6G33710_001, GSMUA_Achr6G33720_001, GSMUA_Achr6G33750_001, GSMUA_Achr6G33760_001, GSMUA_Achr6G33810_001, GSMUA_Achr6G33840_001, GSMUA_Achr6G33890_001, GSMUA_Achr6G33920_001

Regulon: GSMUA_Achr11G09440_001 targets
